Type III secretion system in Tellurirhabdus rosea U15T

Genome GCF_026278345.1 (Bacteroidota); 2 of 37 orthologous groups present.

- MltE, Lytic murein transglycosylase or regulatory protein (may contain LysM/invasin domain), includes type III secretion system proteins IagB/IpgF/YsaH (COG0741): ORG26_RS18110 (WP_266364255.1, 364 aa), ORG26_RS18120 (WP_266364259.1, 416 aa), ORG26_RS18930 (WP_266364556.1, 522 aa)
- YopM, Type III secretion system effector YopM, contains leucine-rich repeats (COG4886): ORG26_RS01780 (WP_266366807.1, 368 aa), ORG26_RS14405 (WP_266362931.1, 499 aa)
Not found in this genome: FlgN (COG3418), LcrH (COG6021), LcrQ (COG6030), SctA (COG6009), SctB (COG6010), SctD (COG6011), SctE (COG5613), SctF (COG6012), SctG (COG3126), SctI (COG6013), SctJ (COG4669), SctK (COG6014), SctL (COG1317), SctN (COG1157), SctO (COG6015), SctP (COG6016), SctQ (COG1886), SctR (COG4790), SctS (COG4794), SctT (COG4791), SctU (COG4792), SctV (COG4789), SctW (COG6017), SycN (COG6023), TyeA (COG6024), YlqH (COG2257), YopE (COG6025), YopH (COG5599), YopP (COG6026), YopR (COG6028), YopT (COG6029), YscB (COG6020), YscE (COG6019), YscG (COG6018), YscX (COG6022)
